EMBL GEMs Azotobacter chroococcum NCIMB 8003: TCA cycle
Organism: Azotobacter chroococcum NCIMB 8003
4 reactions and 4 genes.
The model file names no subsystems; reactions are grouped by the subsystem or pathway that their identifiers have in BiGG, VMH, KEGG or MetaCyc, so a group may be only a fragment of its pathway.

1. FRD5, EC 1.3.99.1
   Fumarate + Menaquinol 6 -> Succinate + Menaquinone 6  (cytosol)

2. Pyruvate carboxylase, EC 6.4.1.1
   ATP + Bicarbonate + Pyruvate -> ADP + H+ + Oxaloacetate + Phosphate  (cytosol)
   Genes: WP_039800969.1

3. Pyruvate dehydrogenase (dihydrolipoamide dehydrogenase) reversible, EC 1.8.1.4
   NAD+ + Dihydrolipoamide -> H+ + NADH + Lipoamide  (cytosol)
   Genes: lpdA [WP_039803709_1] or WP_039804134.1

4. Oxoglutarate dehydrogenase (lipoamide), EC 1.2.4.2
   2-Oxoglutarate + H+ + Lipoamide <-> CO2 + S Succinyldihydrolipoamide  (cytosol)
   Genes: WP_039803705.1

Genes: WP_039803705.1, WP_039800969.1, lpdA, WP_039804134.1